Organism: Ureibacillus massiliensis 4400831 = CIP 108448 = CCUG 49529. Proteins placed by automatic annotation (unreviewed entries).

Sub-pathway: GMP from XMP (L-Gln route)
Step 1 of 1: GMP synthase (glutamine-hydrolyzing) (EC 6.3.5.2). Genes: guaA (CD30_10665, A0A0A3J4M6)
  XMP + L-glutamine + ATP + H2O = GMP + L-glutamate + AMP + diphosphate + 2 H(+) [RHEA:11680]

Pathway: GMP biosynthesis (purine metabolism) in Ureibacillus massiliensis 4400831 = CIP 108448 = CCUG 49529.
